UMP biosynthesis via salvage pathway in Deinococcus puniceus

Class: Pyrimidine metabolism. Proteins placed by automatic annotation (unreviewed entries).

Sub-pathway: UMP from uracil
Step 1 of 1: uracil phosphoribosyltransferase (EC 2.4.2.9). Genes: upp (SU48_10285, A0A172TAP0)
  UMP + diphosphate = 5-phospho-alpha-D-ribose 1-diphosphate + uracil [RHEA:13017]

Sub-pathway: UMP from uridine
Step 1 of 1: uridine/cytidine kinase (EC 2.7.1.48). Genes: udk (SU48_11775, A0A172TBC0)
  uridine + ATP = UMP + ADP + H(+) [RHEA:16825]
  cytidine + ATP = CMP + ADP + H(+) [RHEA:24674]
